Pathway: Amino sugar and nucleotide sugar metabolism - Lactobacillus mulieris
KEGG pathway lmul00520
Organism: Lactobacillus mulieris (Prokaryotes > Bacteria > Bacilli > Lactobacillus)
Projected from a reference pathway through KEGG orthologs, so not all of it need apply to this organism.
Only part of this genome's gene assignments is listed here.
Class: Metabolism > Glycan biosynthesis and metabolism

UDP-MurNAc biosynthesis, Fru-6P => UDP-MurNAc (module M00995, complete in this genome)
1) D-Fructose 6-phosphate => D-Glucosamine 6-phosphate. L-Glutamine + D-Fructose 6-phosphate <=> L-Glutamate + D-Glucosamine 6-phosphate (R00768, EC 2.6.1.16). Catalysed by glutamine---fructose-6-phosphate transaminase (isomerizing): glmS (PUW59_03870).
2) D-Glucosamine 6-phosphate <=> alpha-D-Glucosamine 1-phosphate. alpha-D-Glucosamine 1-phosphate <=> D-Glucosamine 6-phosphate (R02060, EC 5.4.2.10). Catalysed by phosphoglucosamine mutase: glmM (PUW59_06500).
3) alpha-D-Glucosamine 1-phosphate => N-Acetyl-alpha-D-glucosamine 1-phosphate. Acetyl-CoA + alpha-D-Glucosamine 1-phosphate <=> CoA + N-Acetyl-alpha-D-glucosamine 1-phosphate (R05332, EC 2.3.1.157). Catalysed by bifunctional UDP-N-acetylglucosamine pyrophosphorylase / glucosamine-1-phosphate N-acetyltransferase: glmU (PUW59_08375).
4) N-Acetyl-alpha-D-glucosamine 1-phosphate => UDP-N-acetyl-alpha-D-glucosamine. UTP + N-Acetyl-alpha-D-glucosamine 1-phosphate <=> Diphosphate + UDP-N-acetyl-alpha-D-glucosamine (R00416, EC 2.7.7.23). Catalysed by bifunctional UDP-N-acetylglucosamine pyrophosphorylase / glucosamine-1-phosphate N-acetyltransferase: glmU.
5) UDP-N-acetyl-alpha-D-glucosamine => UDP-N-acetyl-3-(1-carboxyvinyl)-D-glucosamine. Phosphoenolpyruvate + UDP-N-acetyl-alpha-D-glucosamine <=> UDP-N-acetyl-3-(1-carboxyvinyl)-D-glucosamine + Orthophosphate (R00660, EC 2.5.1.7). Catalysed by UDP-N-acetylglucosamine 1-carboxyvinyltransferase: PUW59_08340.
6) UDP-N-acetyl-3-(1-carboxyvinyl)-D-glucosamine => UDP-N-acetylmuramate. UDP-N-acetylmuramate + NAD+ <=> UDP-N-acetyl-3-(1-carboxyvinyl)-D-glucosamine + NADH + H+ (R03191, EC 1.3.1.98). Catalysed by UDP-N-acetylmuramate dehydrogenase: murB (PUW59_06535). Alternatively: UDP-N-acetylmuramate + NADP+ <=> UDP-N-acetyl-3-(1-carboxyvinyl)-D-glucosamine + NADPH + H+ (R03192, EC 1.3.1.98). Catalysed by UDP-N-acetylmuramate dehydrogenase: murB.

UDP-Galf biosynthesis, UDP-Glc => UDP-Galf (module M01004, complete in this genome)
1) UDP-glucose <=> UDP-alpha-D-galactose (R00291, EC 5.1.3.2). Catalysed by UDP-glucose 4-epimerase: galE (PUW59_06920), galE (PUW59_08860).
2) UDP-alpha-D-galactose <=> UDP-alpha-D-galactofuranose (R00505, EC 5.4.99.9). Catalysed by UDP-galactopyranose mutase: glf (PUW59_03645).

UDP-Glc biosynthesis, Glc => UDP-Glc (module M00549, partly present)
1) alpha-D-Glucose => alpha-D-Glucose 6-phosphate. Reaction R01786 or R02189.
2) alpha-D-Glucose 6-phosphate <=> D-Glucose 1-phosphate. D-Glucose 1-phosphate <=> alpha-D-Glucose 6-phosphate (R00959, EC 5.4.2.2). Catalysed by phosphoglucomutase: PUW59_06670.
3) D-Glucose 1-phosphate <=> UDP-glucose. UTP + D-Glucose 1-phosphate <=> Diphosphate + UDP-glucose (R00289, EC 2.7.7.9). Catalysed by UTP--glucose-1-phosphate uridylyltransferase: galU (PUW59_07000).

Further reactions
- D-Fructose 6-phosphate <=> D-Mannose 6-phosphate. D-Mannose 6-phosphate <=> D-Fructose 6-phosphate (R00772, EC 5.3.1.8). Catalysed by mannose-6-phosphate isomerase: manA (PUW59_02875).
- alpha-D-Galactose 1-phosphate <=> UDP-alpha-D-galactose. UDP-glucose + alpha-D-Galactose 1-phosphate <=> D-Glucose 1-phosphate + UDP-alpha-D-galactose (R00955, EC 2.7.7.12). Catalysed by UDPglucose--hexose-1-phosphate uridylyltransferase: PUW59_06915.
- D-Glucosamine 6-phosphate => D-Fructose 6-phosphate. D-Glucosamine 6-phosphate + H2O <=> D-Fructose 6-phosphate + Ammonia (R00765, EC 3.5.99.6). Catalysed by glucosamine-6-phosphate deaminase: nagB (PUW59_08975).
- UDP-N-acetyl-alpha-D-glucosamine <=> UDP-N-acetyl-D-mannosamine (R00420, EC 5.1.3.14). Catalysed by UDP-N-acetylglucosamine 2-epimerase (non-hydrolysing): wecB (PUW59_07040).
- N-Acetyl-D-glucosamine 6-phosphate => D-Glucosamine 6-phosphate. N-Acetyl-D-glucosamine 6-phosphate + H2O <=> D-Glucosamine 6-phosphate + Acetate (R02059, EC 3.5.1.25). Catalysed by N-acetylglucosamine-6-phosphate deacetylase: nagA (PUW59_00750).
- alpha-D-Glucose 6-phosphate <=> beta-D-Fructose 6-phosphate (R02740, EC 5.3.1.9). Catalysed by glucose-6-phosphate isomerase: PUW59_02935.
- alpha-D-Glucose 6-phosphate <=> D-Fructose 6-phosphate (R13199, EC 5.3.1.9). Catalysed by glucose-6-phosphate isomerase: PUW59_02935.
- UDP-L-arabinose <=> UDP-L-arabinofuranose (R09009, EC 5.4.99.9). Catalysed by UDP-galactopyranose mutase: glf.
- D-Mannose => D-Mannose 6-phosphate. Protein N(pi)-phospho-L-histidine + D-Mannose <=> Protein histidine + D-Mannose 6-phosphate (R02630, EC 2.7.1.191). Catalysed by mannose PTS system EIIA component: PUW59_03730; mannose PTS system EIIAB component: PUW59_01380, PUW59_03455.
- D-Fructose => D-Fructose 6-phosphate. ATP + D-Fructose <=> ADP + D-Fructose 6-phosphate (R00760, EC 2.7.1.4). Catalysed by fructokinase: PUW59_00830.

Modules complete in this genome
- UDP-GlcNAc biosynthesis, prokaryotes, Fru-6P => UDP-GlcNAc (M00909)
- UDP-MurNAc biosynthesis, Fru-6P => UDP-MurNAc (M00995)
- UDP-Galf biosynthesis, UDP-Glc => UDP-Galf (M01004)
